Organism: Candidatus Fonsibacter ubiquis LSUCC0530, genome GCF_002688585.1 (Alphaproteobacteria); 8 of 9 orthologous groups of one pathway present.

- SecA, Preprotein translocase subunit SecA (COG0653): CR143_RS00165 (WP_099339838.1, 861 aa)
- SecB, Preprotein translocase subunit SecB (COG1952): CR143_RS05980 (WP_099340913.1, 152 aa)
- SecE, Preprotein translocase subunit SecE (COG0690): CR143_RS02235 (WP_099340219.1, 61 aa)
- SecG, Protein translocase subunit SecG (COG1314): CR143_RS03165 (WP_099340388.1, 101 aa)
- SecY, Preprotein translocase subunit SecY (COG0201): CR143_RS02390 (WP_099340246.1, 436 aa)
- Srp, Signal recognition particle GTPase Srp/Ffh (COG0541): CR143_RS05665 (WP_099340854.1, 453 aa)
- FtsY, Signal recognition particle GTPase FtsY (COG0552): CR143_RS05675 (WP_099340856.1, 304 aa)
- YidC, Membrane protein insertase Oxa1/YidC/SpoIIIJ (COG0706): CR143_RS05285 (WP_099340783.1, 564 aa)
Not found in this genome: Oxa1 (COG1422)

Pathway or system: Sec pathway.
